# Buchnera aphidicola (Rhopalosiphum padi) Rpa

Carbohydrate-active enzymes of this genome, by CAZy family (locus or protein name [GenBank protein]).
Taxonomy ID: 98793
Lineage: cellular organisms; Bacteria; Pseudomonadati; Pseudomonadota; Gammaproteobacteria; Enterobacterales; Erwiniaceae; Buchnera; Buchnera aphidicola
Glycoside Hydrolases (GH) in 1 proteins; GlycosylTransferases (GT) in 3 proteins

GH23
  D9V76_01365 [QCI24904.1]
GT28
  D9V76_01125 (MurG) [QCI24866.1]
GT51
  D9V76_01045 [QCI24852.1]
GT119
  D9V76_01130 (FtsW) [QCI24867.1]